One subsystem of Path2Models BMID000000141104, a genome-scale metabolic model of Sorghum bicolor: 3 reactions and 5 genes.
The model assigns no subsystems; reactions are grouped by the KEGG pathway of their KEGG reaction, so a group may be only a fragment of its pathway. Arrows are two-way because the pipeline did not curate directions.

- H2O + L-glutamine zwitterion ⇌ NH4(+) + L-glutamate in the intracellular. L-Glutamine amidohydrolase (EC 1.4.1.13, 1.4.7.1, 3.5.1.2, 3.5.1.38, 4.3.3.6, 6.3.5.4, 6.3.5.5), encoded by SORBI_01g042450.
- H2O + NAD(+) + L-glutamate ⇌ H(+) + NADH(2-) + NH4(+) + 2-oxoglutarate in the intracellular. L-glutamate:NAD+ oxidoreductase (deaminating) (EC 1.4.1.2, 1.4.1.3, 1.4.1.4), encoded by SORBI_06g024150 or SORBI_03g025320 or SORBI_03g031310 or SORBI_09g027910.
- H2O + NADP(+) + L-glutamate ⇌ H(+) + NH4(+) + 2-oxoglutarate + NADPH in the intracellular. L-Glutamate:NADP+ oxidoreductase (deaminating) (EC 1.4.1.13, 1.4.1.2, 1.4.1.3, 1.4.1.4), encoded by SORBI_06g024150 or SORBI_03g025320 or SORBI_03g031310 or SORBI_09g027910.

Subsystem: D-Glutamine and D-glutamate metabolism